Cell cycle organisation > cytokinesis > preprophase microtubule organization > TON1-TRM-PP2A (TTP) preprophase band formation complex > component TON1
Acer truncatum, MapMan bin assignment (PLAZA 5.0)

Identifier: 13.4.1.2.1
Parent bin: Cell cycle organisation > cytokinesis > preprophase microtubule organization > TON1-TRM-PP2A (TTP) preprophase band formation complex

Genes assigned to this bin (1):
- Atru.chr12.610
